Protoheme biosynthesis in Coniophora puteana RWD-64-598 SS2

Class: Porphyrin-containing compound metabolism. Proteins placed by automatic annotation (unreviewed entries).

Sub-pathway: protoheme from protoporphyrin-IX
Step 1 of 1: protoporphyrin ferrochelatase (EC 4.98.1.1). Genes: CONPUDRAFT_51964 (A0A5M3MWX7)
  heme b + 2 H(+) = protoporphyrin IX + Fe(2+) [RHEA:22584]
